Organism: Triticum dicoccoides
Source: MapMan bin assignment (PLAZA 5.0)

Genes assigned to this bin (2):
- LOC119364074 (violaxanthin de-epoxidase, chloroplastic-like)
- LOC119354938 (violaxanthin de-epoxidase, chloroplastic-like)

MapMan bin: Photosynthesis > photophosphorylation > photosystem II > photosynthetic acclimation > non-photochemical quenching (NPQ) > qE/qZ-type quenching > xanthophyll cycle > violaxanthin de-epoxidase (VDE)
Identifier: 1.1.1.5.3.1.2.1
Parent bin: Photosynthesis > photophosphorylation > photosystem II > photosynthetic acclimation > non-photochemical quenching (NPQ) > qE/qZ-type quenching > xanthophyll cycle
